2-deoxy-D-ribose 1-phosphate degradation in Maribacter luteus

Class: Carbohydrate degradation. Proteins placed by automatic annotation (unreviewed entries).

Sub-pathway: D-glyceraldehyde 3-phosphate and acetaldehyde from 2-deoxy-alpha-D-ribose 1-phosphate
Step 2 of 2: deoxyribose-phosphate aldolase (EC 4.1.2.4). Genes: deoC (GJ691_09830, A0A6I2MNY7)
  2-deoxy-D-ribose 5-phosphate = D-glyceraldehyde 3-phosphate + acetaldehyde [RHEA:12821]
